methylglyoxal degradation III

Organism: Eucalyptus grandis
Source: EgrandisCyc enzyme list, placed on PMN pathways by enzyme name (computationally predicted pathway/genome database)

Identifier: PWY-5453
Pathway class: Methylglyoxal Detoxification
Linked pathways: methylglyoxal -> L-threonine degradation III (to methylglyoxal)
Evidence in the reference record: experimental

Summary (from the reference record of this pathway):
General Background

Methylglyoxal is produced in small amounts during glycolysis (via glycerone phosphate), fatty acid metabolism (via acetone), and protein metabolism (via aminoacetone). Methylglyoxal is highly toxic, most likely as a result of its interaction with protein side chains (see [PMID 10597025] for a review). There are several pathways for the detoxification of methylglyoxal, based on different enzymes that are able to convert methylglyoxal to less toxic compounds. These enzymes include glyoxalase enzymes, methylglyoxal reductases, aldose reductases, aldehyde reductases and methylglyoxal dehydrogenases.

About This Pathway

There are several pathways for the removal of methylglyoxal. In this pathway, methylglyoxal is reduced to acetol by the action of various enymes possessing L-glyceraldehyde 3-phosphate reductase activity. Most of the enzymes that have been characterized with this activity belong to the family of NADPH-dependent aldo-keto reductases (AKRs). For example, the human aldose reductase (EC 1.1.1.21) and aldehyde reductase (EC 1.1.1.2) are both capable of reducing methylglyoxal to acetol [PMID 1537826]. Other mammalian AKRs that were shown to catalyze this reaction include AKR1, AKR1A, AKR1B1, AKR7, AKR7A2 and AKR7A5 [PMID 16919, 10510318, 12123834, 12604212].

Several Escherichia coli K-12 enzymes homologous to the mammalian AKRs have also been shown to catalyze the same reaction [PMID 9095467]. Overexpression of the aldo-keto reductase AKR14A1, encoded by the yghZ gene, leads to increased resistance to methylglyoxal [PMID 12583903]. In addition, three other genes ( yeaE, dkgA, and dkgB) were shown to encode proteins with similar activities [PMID 16077126]. All four proteins were purified, and shown to catalyze the reaction in vitro, in the presence of NADPH. A similar enzyme has been identified in cyanobacteria [PMID 16804176].

A variation has been found in the Saccharomycete fungus Cyberlindnera mrakii, in which an NADH-dependent methylglyoxal reductase has been documented [Inoue92].

Prolonged incubations of Escherichia coli cell-free extracts with methylglyoxal resulted in conversion of acetol to (S)-propane-1,2-diol [PMID 16077126]. The enzyme proposed to catalyze this reaction is L-1,2-propanediol dehydrogenase / glycerol dehydrogenase [PMID 6183251, 3920199]. A similar conversion has been observed in other microorganisms, such as Thermoanaerobacterium thermosaccharolyticum [Cameron86]. In bacteria (S)-propane-1,2-diol is a dead-end metabolite and exits the cell rapidly [PMID 2644239].

The same reaction has also been observed in mammalian systems, where it is catalyzed by aldose reductase [PMID 1537826]. In mammals (S)-propane-1,2-diol is metabolized in the liver to L-lactate [PMID 1537826].

Reactions in order:
1. H+ + methylglyoxal + NADPH => hydroxyacetone + NADP+ (EC 1.1.1.21; RXN0-4281)
   enzyme: methylglyoxal reductase, encoded by Eucgr.H04480, Eucgr.G02561, Eucgr.B02711, Eucgr.A02088, Eucgr.A02089, Eucgr.B02712, Eucgr.B01497, Eucgr.B01992, Eucgr.B01498, Eucgr.B01499, Eucgr.B01501, Eucgr.K01492, Eucgr.K01486, Eucgr.K01487, Eucgr.K03050, Eucgr.K03059, Eucgr.K01490, Eucgr.K01488, Eucgr.K01489
2. hydroxyacetone + NADH + H+ <=> (S)-propane-1,2-diol + NAD+ (RXN-8632)
   no enzyme is linked to this step in the database

Genes (19): Eucgr.H04480, Eucgr.G02561, Eucgr.B02711, Eucgr.A02088, Eucgr.A02089, Eucgr.B02712, Eucgr.B01497, Eucgr.B01992, Eucgr.B01498, Eucgr.B01499, Eucgr.B01501, Eucgr.K01492, Eucgr.K01486, Eucgr.K01487, Eucgr.K03050, Eucgr.K03059, Eucgr.K01490, Eucgr.K01488, Eucgr.K01489
